Vitamin B2 metabolism in Bacillus nealsonii AAU1
Subsystem of AGORA2 Bacillus nealsonii AAU1, a genome-scale metabolic model of Bacillus nealsonii AAU1, version 2.01. It holds 13 reactions and 19 genes.

1. 3,4-Dihydroxy-2-butanone-4-phosphate synthase, EC 4.1.99.12
   D-ribulose 5-phosphate(2-) => 3,4-dihydroxy-2-butanone 4-phosphate + Formate + H+  (cytosol)
   Genes: 1202533.3.3271_6.peg

2. riboflavin synthase, EC 2.5.1.9
   4-(1-D-Ribitylamino)-5-aminouracil + 3,4-dihydroxy-2-butanone 4-phosphate => 6,7-Dimethyl-8-(1-D-ribityl)lumazine + 2 H2O + phosphate  (cytosol)
   Genes: 1202533.3.3272_8.peg

3. riboflavin synthase, EC 2.5.1.9
   2 6,7-Dimethyl-8-(1-D-ribityl)lumazine => 4-(1-D-Ribitylamino)-5-aminouracil + Riboflavin  (cytosol)
   Genes: 1202533.3.3270_10.peg

4. Riboflavin Kinase, EC 2.7.1.26
   ATP + Riboflavin => ADP + FMN + H+  (cytosol)
   Genes: 1202533.3.446_17_19.peg

5. FMN Adenylyltransferase, EC 2.7.7.2
   ATP + FMN + H+ => FAD + Diphosphate  (cytosol)
   Genes: 1202533.3.446_17_19.peg

6. FMN reductase, EC 1.5.1.29
   FMN + H+ + NADH => Reduced FMN + NAD+  (cytosol)
   Genes: g.31084.CDS.3863 or g.31084.CDS.3398 or g.31084.CDS.3204 or g.31084.CDS.505 or g.31084.CDS.4601

7. diaminohydroxyphosphoribosylaminopryrimidine deaminase (25drapp), EC 3.5.4.26
   2,5-Diamino-6-(ribosylamino)-4-(3H)-pyrimidinone 5-phosphate + H2O + H+ => 5-Amino-6-(5-phosphoribosylamino)uracil + Ammonium  (cytosol)
   Genes: 1202533.3.1761_2_5.peg

8. 5-amino-6-(5-phosphoribosylamino)uracil reductase, EC 1.1.1.193
   5-Amino-6-(5-phosphoribosylamino)uracil + H+ + NADPH => 5-Amino-6-(5-phosphoribitylamino)uracil + NADP+  (cytosol)
   Genes: 1202533.3.1761_2_5.peg

9. Ferroxidase, EC 1.16.3.1
   4 Fe2+ + 4 H+ + O2 => 4 Fe3+ + 2 H2O  (cytosol)
   Genes: g.31084.CDS.569

10. GTP cyclohydrolase II, EC 3.5.4.25
   GTP + 3 H2O => 2,5-Diamino-6-hydroxy-4-(5-phosphoribosylamino)-pyrimidine + Formate + 2 H+ + Diphosphate  (cytosol)
   Genes: 1202533.3."1762.peg or 1202533.3.3271_6".peg

11. diaminohydroxyphosphoribosylaminopyrimidine deaminase, EC 3.5.4.26
   2,5-Diamino-6-hydroxy-4-(5-phosphoribosylamino)-pyrimidine + H2O + H+ => 5-Amino-6-(5-phosphoribosylamino)uracil + Ammonium  (cytosol)
   Genes: (g.31084.CDS.1061 and g.31084.CDS.1061) or g.31084.CDS.393

12. GTP diphosphokinase, EC 2.7.6.5
   ATP + GTP => AMP + Guanosine 3-diphosphate 5-triphosphate + H+  (cytosol)
   Genes: g.31084.CDS.454 or (g.31084.CDS.1514 or g.31084.CDS.3077)

13. 5-Nucleotidase (dTMP), EC 3.1.3.35, 3.1.3.5, 3.1.3.89
   H2O + NMN => phosphate + N-Ribosylnicotinamide  (cytosol)
   Genes: g.31084.CDS.2498